Cellular respiration > oxidative phosphorylation > cytochrome c oxidase complex > accessory assembly components > component SURF1
Zostera marina, MapMan bin assignment (PLAZA 5.0)

Identifier: 2.4.5.2.8
Parent bin: Cellular respiration > oxidative phosphorylation > cytochrome c oxidase complex > accessory assembly components

Genes assigned to this bin (1):
- Zosma04g04040
